Fatty acid beta-oxidation in Noviherbaspirillum humi

Class: Lipid metabolism. Proteins placed by automatic annotation (unreviewed entries).

Member: 3-hydroxyacyl-CoA dehydrogenase (EC 1.1.1.35). Genes: SAMN06265795_101547 (A0A239CPB7), SAMN06265795_104224 (A0A239G2D5)
  a (3S)-3-hydroxyacyl-CoA + NAD(+) = a 3-oxoacyl-CoA + NADH + H(+) [RHEA:22432]
Other members. Genes: SAMN06265795_12323 (A0A239LJG1)
